Pathway: Exopolysaccharide biosynthesis - Achromobacter denitrificans
KEGG pathway adt00543
Organism: Achromobacter denitrificans (Prokaryotes > Bacteria > Betaproteobacteria > Achromobacter)
The steps and any description are KEGG's general ones. This genome's genes are matched to them by orthology.
Class: Metabolism > Glycan biosynthesis and metabolism

Genes:
APT56_19980: glycosyltransferase WbuB [K03208]
APT56_19975: colanic acid biosynthesis acetyltransferase WcaF [K03818; EC 2.3.1.-]
APT56_07470: acyltransferase [K19294]
APT56_07475: cell division protein FtsQ [K19295]
APT56_07480: twin-arginine translocation pathway signal [K19295]
APT56_07455: cell division protein FtsQ [K19296]
APT56_10510: poly-beta-1,6 N-acetyl-D-glucosamine synthase [K11936; EC 2.4.1.-]
APT56_10505: poly-beta-1,6-N-acetyl-D-glucosamine biosynthesis protein PgaD [K11937]
APT56_19890: serine acetyltransferase [K00640; EC 2.3.1.30]
